Fatty acid biosynthesis in Peptoniphilus indolicus ATCC 29427

Class: Lipid metabolism. Proteins placed by automatic annotation (unreviewed entries).

Member: 3-oxoacyl-[acyl-carrier-protein] reductase (EC 1.1.1.100). Genes: fabG2 (HMPREF9129_1192, G4D462)
  a (3R)-hydroxyacyl-[ACP] + NADP(+) = a 3-oxoacyl-[ACP] + NADPH + H(+) [RHEA:17397]
Member: beta-ketoacyl-[acyl-carrier-protein] synthase I (EC 2.3.1.41); beta-ketoacyl-[acyl-carrier-protein] synthase II (EC 2.3.1.179). Genes: fabF (HMPREF9129_1193, G4D463)
  a fatty acyl-[ACP] + malonyl-[ACP] + H(+) = a 3-oxoacyl-[ACP] + holo-[ACP] + CO2 [RHEA:22836]
  (9Z)-hexadecenoyl-[ACP] + malonyl-[ACP] + H(+) = 3-oxo-(11Z)-octadecenoyl-[ACP] + holo-[ACP] + CO2 [RHEA:55040]
Other members. Genes: acpP (HMPREF9129_1183, G4D453), accB (HMPREF9129_1184, G4D454), acpP (HMPREF9129_1793, G4D5W3)
